CoA synthesis in Anaerococcus tetradius ATCC 35098
Subsystem of AGORA2 Anaerococcus tetradius ATCC 35098, a genome-scale metabolic model of Anaerococcus tetradius ATCC 35098, version 2.01. It holds 8 reactions and 6 genes.

1. acyl-carrier protein synthase, EC 2.7.8.7
   apoprotein + Coenzyme A → acyl carrier protein + proton + adenosine 3,5-bismonophosphate(4-)  (cytosol)

2. 2 dehydropantoate 2 reductase, EC 1.1.1.169
   2-Dehydropantoate + proton + Nicotinamide adenine dinucleotide phosphate - reduced ⇌ Nicotinamide adenine dinucleotide phosphate + (R)-Pantoate  (cytosol)
   Genes: HMPREF0077_RS03760

3. Pantothenate Kinase, EC 2.7.1.33
   ATP + (R)-Pantothenate → D-4-Phosphopantothenate + ADP + proton  (cytosol)
   Genes: HMPREF0077_RS07220 or HMPREF0077_RS02680

4. Phosphopantothenate-Cysteine Ligase, EC 6.3.2.-, 6.3.2.5
   D-4-Phosphopantothenate + ATP + L-cysteine → N-((R)-4-Phosphopantothenoyl)-L-cysteine + AMP + proton + Diphosphate  (cytosol)
   Genes: HMPREF0077_RS00920

5. Phosphopantothenoylcysteine Decarboxylase, EC 4.1.1.36
   N-((R)-4-Phosphopantothenoyl)-L-cysteine + proton → Carbon dioxide + Pantetheine 4-phosphate  (cytosol)
   Genes: HMPREF0077_RS00920 and HMPREF0077_RS00920

6. Phosphopantetheine Adenylyltransferase (Ec 2.7.7.3)
   ATP + proton + Pantetheine 4-phosphate → Dephospho-CoA + Diphosphate  (cytosol)
   Genes: HMPREF0077_RS00495

7. Dephospho Coenzyme A Kinase, EC 2.7.1.24
   ATP + Dephospho-CoA → ADP + Coenzyme A + proton  (cytosol)
   Genes: HMPREF0077_RS02985

8. (R)-4-Phosphopantothenate:L-Cysteine Ligase Ec:6.3.2.5
   D-4-Phosphopantothenate + CTP + L-cysteine → N-((R)-4-Phosphopantothenoyl)-L-cysteine + CMP + proton + Diphosphate  (cytosol)
   Genes: HMPREF0077_RS00920